A KEGG organism pathway
Organism: Dactylosporangium fulvum (Prokaryotes > Bacteria > Actinomycetota > Dactylosporangium)
The steps and any description are KEGG's general ones. This genome's genes are matched to them by orthology.

## Reactions
* Propenoyl-CoA <=> 3-Hydroxypropionyl-CoA. 3-Hydroxypropionyl-CoA <=> Propenoyl-CoA + H2O (R03045, EC 4.2.1.17). Catalysed by enoyl-CoA hydratase: Dfulv_07150; 3-hydroxyacyl-CoA dehydrogenase / enoyl-CoA hydratase / 3-hydroxybutyryl-CoA epimerase: Dfulv_25065.
* 3-Oxopropanoate => Acetyl-CoA. 3-Oxopropanoate + CoA + NAD+ <=> Acetyl-CoA + CO2 + NADH + H+ (R00705, EC 1.2.1.18, 1.2.1.27). Catalysed by malonate-semialdehyde dehydrogenase (acetylating) / methylmalonate-semialdehyde dehydrogenase: Dfulv_11800, Dfulv_14785.
* 3-Oxopropanoate => Acetyl-CoA. 3-Oxopropanoate + CoA + NADP+ <=> Acetyl-CoA + CO2 + NADPH + H+ (R00706, EC 1.2.1.18). Catalysed by malonate-semialdehyde dehydrogenase (acetylating) / methylmalonate-semialdehyde dehydrogenase: Dfulv_11800, Dfulv_14785.
* beta-Alanine <=> 3-Oxopropanoate. beta-Alanine + 2-Oxoglutarate <=> 3-Oxopropanoate + L-Glutamate (R00908, EC 2.6.1.19, 2.6.1.55). Catalysed by 4-aminobutyrate aminotransferase: Dfulv_10010, Dfulv_16005; 4-aminobutyrate aminotransferase / (S)-3-amino-2-methylpropionate transaminase / 5-aminovalerate transaminase: gabT (Dfulv_22470), gabT (Dfulv_43220); taurine---2-oxoglutarate transaminase: Dfulv_11815, Dfulv_14790, Dfulv_32265.
* beta-Alanine => Pantothenate. ATP + (R)-Pantoate + beta-Alanine <=> AMP + Diphosphate + Pantothenate (R02473, EC 6.3.2.1). Catalysed by pantoate--beta-alanine ligase: panC (Dfulv_01270).
* L-Aspartate => beta-Alanine. L-Aspartate <=> beta-Alanine + CO2 (R00489, EC 4.1.1.11). Catalysed by aspartate 1-decarboxylase: Dfulv_01275.
* 5,6-Dihydrouracil <=> 3-Ureidopropionate. 5,6-Dihydrouracil + H2O <=> 3-Ureidopropionate (R02269, EC 3.5.2.2). Catalysed by dihydropyrimidinase: hydA (Dfulv_11795), hydA (Dfulv_32260).
* 3-Ureidopropionate <=> beta-Alanine. 3-Ureidopropionate + H2O <=> beta-Alanine + CO2 + Ammonia (R00905, EC 3.5.1.6). Catalysed by beta-ureidopropionase: Dfulv_11790, Dfulv_32245; beta-ureidopropionase / N-carbamoyl-L-amino-acid hydrolase: Dfulv_42590.
* 3-Aminopropanal => beta-Alanine. 3-Aminopropanal + NAD+ + H2O <=> beta-Alanine + NADH + H+ (R00904, EC 1.2.1.3). Catalysed by aldehyde dehydrogenase (NAD+): Dfulv_05140, Dfulv_23300, Dfulv_37525.
* 4-Aminobutyraldehyde => 4-Aminobutanoate. 4-Aminobutyraldehyde + NAD+ + H2O <=> 4-Aminobutanoate + NADH + H+ (R02549, EC 1.2.1.3). Catalysed by aldehyde dehydrogenase (NAD+): Dfulv_05140, Dfulv_23300, Dfulv_37525.

This pathway is beta-Alanine metabolism - Dactylosporangium fulvum.
KEGG pathway dfu00410
Class: Metabolism > Metabolism of other amino acids
